Organism: Daucus carota
Source: MapMan bin assignment (PLAZA 5.0)

Acetic acid biosynthesis (9):
DCAR_031309, DCAR_027612, DCAR_027613, DCAR_014409, DCAR_007094, DCAR_014410, DCAR_011215, DCAR_009385, DCAR_018682

Lactic acid (2):
DCAR_006822, DCAR_027785

MapMan bin: Carbohydrate metabolism > fermentation
Identifier: 3.11
Parent bin: Carbohydrate metabolism
Child terms with annotated genes: Carbohydrate metabolism > fermentation > acetic acid biosynthesis (9); Carbohydrate metabolism > fermentation > lactic acid fermentation (2)
